Propanoate degradation in Brevibacterium luteolum

Class: Organic acid metabolism. Proteins placed by automatic annotation (unreviewed entries).

Member: aconitate hydratase (EC 4.2.1.3). Genes: acnA (CJ198_02665, A0A2N6PL71)
  citrate = D-threo-isocitrate [RHEA:10336]
Member: methylisocitrate lyase (EC 4.1.3.30). Genes: prpB (CJ198_04915, A0A2N6PJ13)
  (2S,3R)-3-hydroxybutane-1,2,3-tricarboxylate = pyruvate + succinate [RHEA:16809]
Member: 3-isopropylmalate dehydratase (EC 4.2.1.33). Genes: leuC (CJ198_06290, A0A2N6PJN9)
  (2R,3S)-3-isopropylmalate = (2S)-2-isopropylmalate [RHEA:32287]
